A KEGG organism pathway
Organism: Candidatus Azobacteroides pseudotrichonymphae (Prokaryotes > Bacteria > Bacteroidota > Azobacteroides)
Derived from the reference map by orthology, which does not show that the pathway is active here.

## Reaction sequence 1
(1) D-Glucose 1-phosphate => dTDP-glucose. dTTP + D-Glucose 1-phosphate <=> Diphosphate + dTDP-glucose (R02328, EC 2.7.7.24). Catalysed by glucose-1-phosphate thymidylyltransferase: CFPG_461.
(2) dTDP-glucose => dTDP-4-oxo-6-deoxy-D-glucose. dTDP-glucose <=> dTDP-4-oxo-6-deoxy-D-glucose + H2O (R06513, EC 4.2.1.46). Catalysed by dTDP-glucose 4,6-dehydratase: CFPG_462.
(3) dTDP-4-oxo-6-deoxy-D-glucose <=> dTDP-4-dehydro-beta-L-rhamnose (R06514, EC 5.1.3.13). Catalysed by dTDP-4-dehydrorhamnose 3,5-epimerase: CFPG_460.
(4) dTDP-4-dehydro-beta-L-rhamnose => dTDP-L-rhamnose. dTDP-L-rhamnose + NADP+ <=> dTDP-4-dehydro-beta-L-rhamnose + NADPH + H+ (R02777, EC 1.1.1.133). Catalysed by dTDP-4-dehydrorhamnose reductase: CFPG_293.

## Further reactions
  UDP-glucose => UDP-glucuronate. UDP-glucose + H2O + 2 NAD+ <=> UDP-glucuronate + 2 NADH + 2 H+ (R00286, EC 1.1.1.22). Catalysed by UDPglucose 6-dehydrogenase: CFPG_595.
  D-Mannose 1-phosphate <=> GDP-mannose. GTP + D-Mannose 1-phosphate <=> Diphosphate + GDP-mannose (R00885, EC 2.7.7.13). Catalysed by mannose-1-phosphate guanylyltransferase: CFPG_333.

## Other genes on the map
  CFPG_522: UDP-glucose 4-epimerase [K01784; EC 5.1.3.2]
  CFPG_192: phosphoglucomutase/phosphomannomutase [K01840; EC 5.4.2.8]

The pathway described above: O-Antigen nucleotide sugar biosynthesis - Candidatus Azobacteroides pseudotrichonymphae
KEGG pathway aps00541
Class: Metabolism > Glycan biosynthesis and metabolism

## Modules complete in this genome
  dTDP-L-Rha biosynthesis, Glc-1P => dTDP-L-Rha (M00793)
